Providencia rettgeri Biosolid 7

Carbohydrate-active enzymes of this genome, by CAZy family (locus or protein name [GenBank protein]).
Taxonomy ID: 587
Lineage: cellular organisms; Bacteria; Pseudomonadati; Pseudomonadota; Gammaproteobacteria; Enterobacterales; Morganellaceae; Providencia
Glycoside Hydrolases (GH) in 5 proteins; GlycosylTransferases (GT) in 12 proteins; Carbohydrate Esterases (CE) in 2 proteins

GH1
  G9396_07465 (AscB) [QKJ52163.1]
GH23
  G9396_10200 (MltC) [QKJ51109.1]
GH24
  G9396_15475 [QKJ51597.1]
  G9396_15675 [QKJ51622.1]
GH32
  G9396_10910 [QKJ51169.1]
GT2
  G9396_18615 (ArnC) [QKJ51864.1]
  G9396_03525 (fragment) [QKJ52143.1]
  G9396_05245 [QKJ50681.1]
  G9396_08835 [QKJ50998.1]
  G9396_05250 [QKJ50682.1]
GT8
  G9396_05395 [QKJ50692.1]
  G9396_05410 (WaaO) [QKJ50694.1]
GT51
  G9396_01810 (MtgA) [QKJ50409.1]
GT52
  G9396_05365 [QKJ50690.1]
GT119
  G9396_12330 (FtsW) [QKJ51299.1]
GT122
  G9396_05240 [QKJ50680.1]
GTnc
  G9396_03510 [QKJ50547.1]
CE9
  G9396_11755 (NagA) [QKJ51249.1]
CE11
  G9396_12365 (LpxC) [QKJ51301.1]